A KEGG organism pathway
Organism: Mus musculus (house mouse) (Eukaryotes > Animals > Mammals > Rodents)

Interactions and regulation:
  Key: -> activation, -| inhibition, => induced expression, =| repressed expression, --- binding, -+- dissociation, ..> indirect effect, -/- lost interaction, ... state change.
  Spdye4c group (Spdye4c, Spdye4b, Spdya, Spdye4a) -> Cdk1; Cdk2
  Progesterone -> Pgr
  Pgr -> Pik3ca group (Pik3ca, Pik3cd, Pik3r1, Pik3r2, Pik3r3, Pik3cb); Mapk11 group (Mapk11, Mapk10, Mapk13, Mapk14, Mapk8, Mapk9, Mapk12)
  Gnai1/Gnai2/Gnai3 -| Adcy4 group (Adcy4, Adcy3, Adcy6, Adcy7, Adcy8, Adcy9, Adcy2, Adcy5, Adcy1)
  Adcy4 group is linked to Prkaca/Prkacb via 3',5'-Cyclic AMP
  Aurka -> Cpeb1 group (Cpeb1, Cpeb3, Cpeb2, Cpeb4) (phosphorylation)
  Hsp90ab1/Hsp90aa1 -> Mos
  Mos -> Map2k1 (phosphorylation)
  Map2k1 -> Mapk1/Mapk3 (phosphorylation)
  Mapk1/Mapk3 -> Rps6ka3 group (Rps6ka3, Rps6ka1, Rps6ka2, Rps6ka6) (phosphorylation)
  Rps6ka3 group -> Bub1 (phosphorylation)
  Rps6ka3 group -| Pkmyt1 (phosphorylation)
  Pkmyt1 -| Cdk1 (phosphorylation)
  Bub1 ..> Mad1l1/Mad2l1/Mad2l2
  Mad1l1/Mad2l1/Mad2l2 -| Fzr1
  Fzr1 ..> Anapc1 group (Anapc1, Cdc27, Anapc4, Cdc23, Anapc16, Anapc7, Anapc5, Anapc11, Cdc26, Anapc10, Anapc13, Cdc16, Anapc15, Anapc2)
  Plk1 -> Cdc25a/Cdc25b/Cdc25c (phosphorylation)
  Cdc25a/Cdc25b/Cdc25c -> Cdk1 (dephosphorylation)
  Ins1/Ins2 -> Igf1r
  Igf1r ..> Pik3ca group; Kras
  Pik3ca group is linked to Akt1/Akt2/Akt3 via Phosphatidylinositol-3,4,5-trisphosphate/1-Phosphatidyl-1D-myo-inositol 3,4-bisphosphate
  Akt1/Akt2/Akt3 -> Pde3b (phosphorylation)
  Kras -> Braf/Raf1/Araf
  Igf1 -> Igf1r
  Ccnb1 --- Cdk1

Genes:
  Adcy4 (104110): adenylate cyclase type 4 [K08044; EC 4.6.1.1]
  Adcy3 (104111): adenylate cyclase type 3 isoform 1 [K08043; EC 4.6.1.1]
  Braf (109880): serine/threonine-protein kinase B-raf [K04365; EC 2.7.11.1]
  Kif22 (110033): kinesin-like protein KIF22 isoform 1 [K10403]
  Raf1 (110157): RAF proto-oncogene serine/threonine-protein kinase isoform 1 [K04366; EC 2.7.11.1]
  Rps6ka3 (110651): ribosomal protein S6 kinase alpha-3 isoform 1 [K04373; EC 2.7.11.1]
  Adcy6 (11512): adenylate cyclase type 6 isoform 2 [K08046; EC 4.6.1.1]
  Adcy7 (11513): adenylate cyclase type 7 [K08047; EC 4.6.1.1]
  Adcy8 (11514): adenylate cyclase type 8 isoform 1 [K08048; EC 4.6.1.1]
  Adcy9 (11515): adenylate cyclase type 9 isoform 1 [K08049; EC 4.6.1.1]
  Akt1 (11651): RAC-alpha serine/threonine-protein kinase isoform 1 [K04456; EC 2.7.11.1]
  Akt2 (11652): RAC-beta serine/threonine-protein kinase [K04456; EC 2.7.11.1]
  Araf (11836): serine/threonine-protein kinase A-Raf isoform 1 [K08845; EC 2.7.11.1]
  Bub1 (12235): mitotic checkpoint serine/threonine-protein kinase BUB1 isoform 1 [K02178; EC 2.7.11.1]
  Ccna1 (12427): cyclin-A1 [K06627]
  Ccna2 (12428): cyclin-A2 [K06627]
  Ccnb2 (12442): G2/mitotic-specific cyclin-B2 [K21770]
  Cdc25a (12530): M-phase inducer phosphatase 1 isoform 1 [K06645; EC 3.1.3.48]
  Cdc25b (12531): M-phase inducer phosphatase 2 isoform a [K05866; EC 3.1.3.48]
  Cdc25c (12532): M-phase inducer phosphatase 3 [K05867; EC 3.1.3.48]
  Cdk1 (12534): cyclin-dependent kinase 1 [K02087; EC 2.7.11.22, 2.7.11.23]
  Cdk2 (12566): cyclin-dependent kinase 2 isoform 1 [K02206; EC 2.7.11.22]
  Cpeb1 (12877): cytoplasmic polyadenylation element-binding protein 1 isoform 2 [K02602]
  Gnai1 (14677): guanine nucleotide-binding protein G(i) subunit alpha-1 [K04630]
  Gnai2 (14678): guanine nucleotide-binding protein G(i) subunit alpha-2 [K04630]
  Gnai3 (14679): guanine nucleotide-binding protein G(i) subunit alpha-3 [K04630]
  Hsp90ab1 (15516): heat shock protein HSP 90-beta [K04079]
  Hsp90aa1 (15519): heat shock protein HSP 90-alpha [K04079]
  Igf1 (16000): insulin-like growth factor I isoform 4 preproprotein [K05459]
  Igf1r (16001): insulin-like growth factor 1 receptor precursor [K05087; EC 2.7.10.1]
  Ins1 (16333): insulin-1 preproprotein [K04526]
  Ins2 (16334): insulin-2 preproprotein [K04526]
  Kras (16653): GTPase KRas isoform 2 [K07827]
  Mad1l1 (17120): mitotic spindle assembly checkpoint protein MAD1 isoform a [K06679]
  Anapc1 (17222): anaphase-promoting complex subunit 1 [K03348]
  Mos (17451): proto-oncogene serine/threonine-protein kinase mos [K04367; EC 2.7.11.1]
  Pde3b (18576): cGMP-inhibited 3',5'-cyclic phosphodiesterase 3B [K13296; EC 3.1.4.17]
  Pgr (18667): progesterone receptor [K08556]
  Pik3ca (18706): phosphatidylinositol 4,5-bisphosphate 3-kinase catalytic subunit alpha isoform [K00922; EC 2.7.1.153]
  Pik3cd (18707): phosphatidylinositol 4,5-bisphosphate 3-kinase catalytic subunit delta isoform isoform a [K00922; EC 2.7.1.153]
  Pik3r1 (18708): phosphatidylinositol 3-kinase regulatory subunit alpha isoform 2 [K02649]
  Pik3r2 (18709): phosphatidylinositol 3-kinase regulatory subunit beta isoform 1 [K02649]
  Pik3r3 (18710): phosphatidylinositol 3-kinase regulatory subunit gamma isoform 1 [K02649]
  Prkaca (18747): cAMP-dependent protein kinase catalytic subunit alpha isoform 1 [K04345; EC 2.7.11.11]
  Prkacb (18749): cAMP-dependent protein kinase catalytic subunit beta isoform 1 [K04345; EC 2.7.11.11]
  Plk1 (18817): serine/threonine-protein kinase PLK1 [K06631; EC 2.7.11.21]
  Mapk11 (19094): mitogen-activated protein kinase 11 [K04441; EC 2.7.11.24]
  Rps6ka1 (20111): ribosomal protein S6 kinase alpha-1 isoform b [K04373; EC 2.7.11.1]
  Rps6ka2 (20112): ribosomal protein S6 kinase alpha-2 [K04373; EC 2.7.11.1]
  Stk10 (20868): serine/threonine-protein kinase 10 isoform 1 [K08837; EC 2.7.11.1]
  Aurka (20878): aurora kinase A isoform b [K11481; EC 2.7.11.1]
  Cpeb3 (208922): cytoplasmic polyadenylation element-binding protein 3 isoform a [K02602]
  Ccnb3 (209091): G2/mitotic-specific cyclin-B3 [K21771]
  Adcy2 (210044): adenylate cyclase type 2 [K08042; EC 4.6.1.1]
  Cdc27 (217232): cell division cycle protein 27 homolog isoform 2 [K03350]
  Adcy5 (224129): adenylate cyclase type 5 isoform 1 [K08045; EC 4.6.1.1]
  Cpeb2 (231207): cytoplasmic polyadenylation element-binding protein 2 isoform 2 [K02602]
  Akt3 (23797): RAC-gamma serine/threonine-protein kinase [K04456; EC 2.7.11.1]
  Spdye4c (241634): speedy/RINGO cell cycle regulator family, member E4C [K08694]
  Map2k1 (26395): dual specificity mitogen-activated protein kinase kinase 1 isoform 1 [K04368; EC 2.7.12.2]
  Mapk1 (26413): mitogen-activated protein kinase 1 [K04371; EC 2.7.11.24]
  Mapk10 (26414): mitogen-activated protein kinase 10 isoform 1 [K04440; EC 2.7.11.24]
  Mapk13 (26415): mitogen-activated protein kinase 13 [K04441; EC 2.7.11.24]
  Mapk14 (26416): mitogen-activated protein kinase 14 isoform 1 [K04441; EC 2.7.11.24]
  Mapk3 (26417): mitogen-activated protein kinase 3 [K04371; EC 2.7.11.24]
  Mapk8 (26419): mitogen-activated protein kinase 8 isoform 1 [K04440; EC 2.7.11.24]
  Mapk9 (26420): mitogen-activated protein kinase 9 isoform beta2 [K04440; EC 2.7.11.24]
  Ccnb1 (268697): G2/mitotic-specific cyclin-B1 [K05868]
  Pkmyt1 (268930): membrane-associated tyrosine- and threonine-specific cdc2-inhibitory kinase isoform 1 [K06633; EC 2.7.11.1]
  Mapk12 (29857): mitogen-activated protein kinase 12 isoform 1 [K04441; EC 2.7.11.24]
  Spdye4b (330228): speedy/RINGO cell cycle regulator family, member E4B isoform 1 [K08694]
  Adcy1 (432530): adenylate cyclase type 1 [K08041; EC 4.6.1.1]
  Ccnb1-ps (434175): G2/mitotic-specific cyclin-B1-like [K05868]
  Anapc4 (52206): anaphase-promoting complex subunit 4 [K03351]
  Cdc23 (52563): cell division cycle protein 23 homolog [K03355]
  Anapc16 (52717): anaphase-promoting complex subunit 16 isoform 1 [K25229]
  Mad2l1 (56150): mitotic spindle assembly checkpoint protein MAD2A [K02537]
  Anapc7 (56317): anaphase-promoting complex subunit 7 [K03354]
  Fzr1 (56371): fizzy-related protein homolog [K03364]
  Anapc5 (59008): anaphase-promoting complex subunit 5 isoform a [K03352]
  Anapc11 (66156): anaphase-promoting complex subunit 11 [K03358]
  Cdc26 (66440): anaphase-promoting complex subunit CDC26 [K03359]
  Rps6ka6 (67071): ribosomal protein S6 kinase alpha-6 isoform 2 [K04373; EC 2.7.11.1]
  Cpeb4 (67579): cytoplasmic polyadenylation element-binding protein 4 isoform 1 [K02602]
  Anapc10 (68999): anaphase-promoting complex subunit 10 isoform 1 [K03357]
  Anapc13 (69010): anaphase-promoting complex subunit 13 [K12456]
  Cdc16 (69957): cell division cycle protein 16 homolog isoform 1 [K03353]
  Spdya (70891): speedy protein A isoform 1 [K08694]
  Mad2l2 (71890): mitotic spindle assembly checkpoint protein MAD2B [K13728]
  Spdye4a (74673): speedy protein E4A isoform 1 [K08694]
  Pik3cb (74769): phosphatidylinositol 4,5-bisphosphate 3-kinase catalytic subunit beta isoform [K00922; EC 2.7.1.153]
  Anapc15 (75430): anaphase-promoting complex subunit 15 isoform c [K25228]
  Anapc2 (99152): anaphase-promoting complex subunit 2 [K03349]

Compounds on the reference map, across all species:
Progesterone; 3',5'-Cyclic AMP; Phosphatidylinositol-3,4,5-trisphosphate; 1-Phosphatidyl-1D-myo-inositol 3,4-bisphosphate

This pathway is Progesterone-mediated oocyte maturation - Mus musculus (house mouse).
KEGG pathway mmu04914
Class: Organismal Systems > Endocrine system

Xenopus oocytes are naturally arrested at G2 of meiosis I. Exposure to either insulin/IGF-1 or the steroid hormone progesterone breaks this arrest and induces resumption of the two meiotic division cycles and maturation of the oocyte into a mature, fertilizable egg. This process is termed oocyte maturation. The transition is accompanied by an increase in maturation promoting factor (MPF or Cdc2/cyclin B) which precedes germinal vesicle breakdown (GVBD). Most reports point towards the Mos-MEK1-ERK2 pathway [where ERK is an extracellular signal-related protein kinase, MEK is a MAPK/ERK kinase and Mos is a p42(MAPK) activator] and the polo-like kinase/CDC25 pathway as responsible for the activation of MPF in meiosis, most likely triggered by a decrease in cAMP.

Related pathways:
  MAPK signaling pathway; Cell cycle

References:
  Schmitt A and Nebreda AR. Signalling pathways in oocyte meiotic maturation. J Cell Sci 115:2457-9 (2002)
  Cato AC et al. Rapid actions of steroid receptors in cellular signaling pathways. Sci STKE 2002:RE9 (2002) doi:10.1126/stke.2002.138.re9
  Maller JL et al. The pathway of MAP kinase mediation of CSF arrest in Xenopus oocytes. Biol Cell 93:27-33 (2001) doi:10.1016/S0248-4900(01)01127-3
  Nebreda AR and Ferby I. Regulation of the meiotic cell cycle in oocytes. Curr Opin Cell Biol 12:666-75 (2000) doi:10.1016/S0955-0674(00)00150-2
  Ferrell JE Jr. Xenopus oocyte maturation: new lessons from a good egg.
  Andersen CB et al. Protein kinase B/Akt is essential for the insulin- but not progesterone-stimulated resumption of meiosis in Xenopus oocytes. Biochem J 369:227-38 (2003) doi:10.1042/BJ20021243
  Duckworth BC et al. G2 arrest in Xenopus oocytes depends on phosphorylation of cdc25 by protein kinase A. Proc Natl Acad Sci U S A 99:16794-9 (2002) doi:10.1073/pnas.222661299
  Abrieu A et al. The interplay between cyclin-B-Cdc2 kinase (MPF) and MAP kinase during maturation of oocytes. J Cell Sci 114:257-67 (2001)
